Purine nucleoside salvage in Methanothermococcus okinawensis IH1

Class: Purine metabolism. Proteins placed by automatic annotation (unreviewed entries).

Member: purine-nucleoside phosphorylase (EC 2.4.2.1). Genes: Metok_0517 (F8AL56)
  a purine D-ribonucleoside + phosphate = a purine nucleobase + alpha-D-ribose 1-phosphate [RHEA:19805]
